Organism: Brassica napus
Source: MapMan bin assignment (PLAZA 5.0)

Component VPS22 (5):
A01p18200, A03p57030, C01p23160, C01p23200, C07p55040

Component VPS25 (2):
A01p11020, C01p13040

Component VPS36 (2):
A10p31210, C09p71830

MapMan bin: Vesicle trafficking > endocytic trafficking > ESCRT-mediated sorting > ESCRT-II complex
Identifier: 22.4.1.2
Parent bin: Vesicle trafficking > endocytic trafficking > ESCRT-mediated sorting
Child terms with annotated genes: Vesicle trafficking > endocytic trafficking > ESCRT-mediated sorting > ESCRT-II complex > component VPS22 (5); Vesicle trafficking > endocytic trafficking > ESCRT-mediated sorting > ESCRT-II complex > component VPS25 (2); Vesicle trafficking > endocytic trafficking > ESCRT-mediated sorting > ESCRT-II complex > component VPS36 (2)
